Flavone and flavonol biosynthesis - Nicotiana tomentosiformis
KEGG pathway nto00944
Organism: Nicotiana tomentosiformis (Eukaryotes > Plants > Eudicots > Nightshade family)
Derived from the reference map by orthology, which does not show that the pathway is active here.
Class: Metabolism > Biosynthesis of other secondary metabolites

Flavones and flavonols (3-hydroxyflavones) are common flavonoids in the plant kingdom. They are synthesized as part of the flavonoid modification pathways in aglycone and glucoside forms.

Reactions:
Apigenin => Luteolin. Apigenin + [Reduced NADPH---hemoprotein reductase] + Oxygen <=> Luteolin + [Oxidized NADPH---hemoprotein reductase] + H2O (R06537, EC 1.14.14.81, 1.14.14.82). Catalysed by flavonoid 3'-monooxygenase: 104093246; flavonoid 3',5'-hydroxylase: 104111783.
Kaempferol => Quercetin. Kaempferol + [Reduced NADPH---hemoprotein reductase] + Oxygen <=> Quercetin + [Oxidized NADPH---hemoprotein reductase] + H2O (R06538, EC 1.14.14.81, 1.14.14.82). Catalysed by flavonoid 3'-monooxygenase: 104093246; flavonoid 3',5'-hydroxylase: 104111783.
Isoquercitrin => Rutin. Isoquercitrin + UDP-L-rhamnose <=> Rutin + UDP (R04900, EC 2.4.1.159). Catalysed by flavonol-3-O-glucoside L-rhamnosyltransferase: 104084893.
Quercetin => Myricetin. Quercetin + [Reduced NADPH---hemoprotein reductase] + Oxygen <=> Myricetin + [Oxidized NADPH---hemoprotein reductase] + H2O (R10258, EC 1.14.14.81). Catalysed by flavonoid 3',5'-hydroxylase: 104111783.
Kaempferol 3-O-glucoside => Kaempferol-3-O-rutinoside. Kaempferol 3-O-glucoside + UDP-L-rhamnose <=> Kaempferol-3-O-rutinoside + UDP (R12046, EC 2.4.1.159). Catalysed by flavonol-3-O-glucoside L-rhamnosyltransferase: 104084893.
